A KEGG organism pathway
Organism: Bubalus kerabau (carabao) (Eukaryotes > Animals > Mammals > Artiodactyla)
Projected from a reference pathway through KEGG orthologs, so not all of it need apply to this organism.
Only part of this genome's gene assignments is listed here.

Interactions and regulation (reference wiring, genes placed by orthology)
- Key: -> activation, -| inhibition, => induced expression, =| repressed expression, --- binding, -+- dissociation, ..> indirect effect, -/- lost interaction, ... state change.
- Thromboxane A2 -> TBXA2R
- TBXA2R -> GNA13; 129650163 [GNAQ]
- GNA13 -> ARHGEF1/ARHGEF12
- ARHGEF1/ARHGEF12 -> RHOA
- RHOA -> ROCK1/ROCK2
- ROCK1/ROCK2 -> PPP1CB group (PPP1CB, PPP1CC, PPP1CA, PPP1R12A) (phosphorylation)
- 129650163 [GNAQ] -> PLCB2 group (PLCB2, PLCB1, PLCB4, PLCB3)
- PLCB2 group -> D-myo-Inositol 1,4,5-trisphosphate; Diacylglycerol
- D-myo-Inositol 1,4,5-trisphosphate -> ITPR1/ITPR2
- Diacylglycerol -> PRKCZ/PRKCI; RASGRP1/RASGRP2
- RASGRP1/RASGRP2 -> RAP1B
- RASGRP1/RASGRP2 -> PLA2G4B group (PLA2G4B, PLA2G4F, PLA2G4E, PLA2G4D, PLA2G4A) (indirect effect)
- RAP1B -> APBB1IP
- APBB1IP -> TLN2/TLN1
- TLN2/TLN1 -> ITGA2B/ITGB3
- ITGA2B/ITGB3 -> GNA13
- ITGA2B/ITGB3 --- FGA/FGB/FGG
- GNA13 -> SRC
- SRC -> ARHGAP35 (phosphorylation)
- ARHGAP35 -| RHOA
- PLA2G4B group -> Arachidonate
- PRKCZ/PRKCI -> RAP1B
- F2 -> F2R/F2RL3
- F2R/F2RL3 -> GNA13; 129650163 [GNAQ]
- STIM1 -> 129630115 [ORAI1] (indirect effect)
- ADP -> P2RY1; P2RY12
- P2RY1 -> 129650163 [GNAQ]
- P2RY12 -> GNAI2/GNAI3/GNAI1
- GNAI2/GNAI3/GNAI1 -> PIK3CG/PIK3R5/PIK3R6
- GNAI2/GNAI3/GNAI1 -| ADCY1 group (ADCY1, ADCY2, ADCY3, ADCY4, ADCY5, ADCY6, ADCY7, ADCY8, ADCY9)
- ADCY1 group -> 3',5'-Cyclic AMP
- 3',5'-Cyclic AMP -| ITPR1/ITPR2
- 3',5'-Cyclic AMP -> PRKACA/PRKACB
- PRKACA/PRKACB -> VASP (phosphorylation)
- VASP -> ACTB/ACTG1
- ACTB/ACTG1 -> ITGA2B/ITGB3
- Calcium cation -> MYLK2/MYLK3/MYLK4; RASGRP1/RASGRP2
- FERMT3 -> ITGA2B/ITGB3
- COL1A1/COL1A2 -> GP6; ITGA2/ITGB1/129637122 [ITGB1]
- GP6 --- LYN; FYN; FCER1G
- FCER1G --- SYK
- FCER1G -> PIK3CA group (PIK3CA, PIK3CB, PIK3CD, PIK3R2, PIK3R1, PIK3R3)
- PIK3CA group -> the complex of BTK + PLCG2; AKT2/AKT1/AKT3 (indirect effect)
- AKT2/AKT1/AKT3 -> NOS3 (phosphorylation)
- NOS3 -> Nitric oxide
- Nitric oxide -> GUCY1A2/GUCY1A1/GUCY1B1
- GUCY1A2/GUCY1A1/GUCY1B1 -> 3',5'-Cyclic GMP
- 3',5'-Cyclic GMP -> PRKG1/PRKG2
- PRKG1/PRKG2 -> MAPK12 group (MAPK12, MAPK11, MAPK14, MAPK13)
- MAPK12 group -> MAPK1/MAPK3
- MAPK1/MAPK3 -> PLA2G4B group (indirect effect)
- FYN -> FCER1G (phosphorylation)
- LYN -> FCER1G (phosphorylation)
- ITGA2/ITGB1/129637122 [ITGB1] -> PIK3CA group
- Prostaglandin I2 -> PTGIR
- Phosphatidylinositol-3,4,5-trisphosphate -> RASGRP1/RASGRP2; AKT2/AKT1/AKT3
- SYK -> PLCG2
- PLCG2 -> D-myo-Inositol 1,4,5-trisphosphate; Diacylglycerol
- ADAMTS13 -| VWF
- VWF -> the complex of GP1BA + GP9 + GP5
- the complex of GP1BA + GP9 + GP5 --- LYN
- the complex of GP1BA + GP9 + GP5 -> PIK3CA group
- PTGS1 -> Prostaglandin H2; Prostaglandin G2
- TBXAS1 -> Thromboxane A2

Genes
- PTGS1 (129623511): prostaglandin-endoperoxide synthase 1 [K00509; EC 1.14.99.1]
- MYLK2 (129625826): myosin-light-chain kinase [K00907; EC 2.7.11.18]
- MYLK3 (129632004): myosin-light-chain kinase [K00907; EC 2.7.11.18]
- MYLK4 (129645370): myosin-light-chain kinase [K00907; EC 2.7.11.18]
- PIK3CA (129643848): phosphatidylinositol-4,5-bisphosphate 3-kinase catalytic subunit alpha/beta/delta [K00922; EC 2.7.1.153]
- PIK3CB (129644127): phosphatidylinositol-4,5-bisphosphate 3-kinase catalytic subunit alpha/beta/delta [K00922; EC 2.7.1.153]
- PIK3CD (129653077): phosphatidylinositol-4,5-bisphosphate 3-kinase catalytic subunit alpha/beta/delta [K00922; EC 2.7.1.153]
- F2 (129627634): coagulation factor II (thrombin) [K01313; EC 3.4.21.5]
- TBXAS1 (129659571): thromboxane-A synthase [K01832; EC 5.3.99.5]
- PIK3R2 (129623668): phosphoinositide-3-kinase regulatory subunit alpha/beta/delta [K02649]
- PIK3R1 (129633234): phosphoinositide-3-kinase regulatory subunit alpha/beta/delta [K02649]
- PIK3R3 (129655509): phosphoinositide-3-kinase regulatory subunit alpha/beta/delta [K02649]
- VWF (129643794): von Willebrand factor [K03900]
- FGA (129630363): fibrinogen alpha chain [K03903]
- FGB (129630359): fibrinogen beta chain [K03904]
- FGG (129630362): fibrinogen gamma chain [K03905]
- F2R (129620851): coagulation factor II (thrombin) receptor [K03914]
- F2RL3 (129641924): coagulation factor II (thrombin) receptor-like 3 [K04236]
- PTGIR (129631405): prostacyclin receptor [K04263]
- TBXA2R (129627713): thromboxane A2 receptor [K04264]
- P2RY1 (129644016): P2Y purinoceptor 1 [K04270]
- P2RY12 (129644027): P2Y purinoceptor 12 [K04298]
- PRKACA (129624783): protein kinase A [K04345; EC 2.7.11.11]
- PRKACB (129655220): protein kinase A [K04345; EC 2.7.11.11]
- RASGRP1 (129621193): RAS guanyl-releasing protein 1 [K04350]
- MAPK1 (129629641): mitogen-activated protein kinase 1/3 [K04371; EC 2.7.11.24]
- MAPK3 (129637806): mitogen-activated protein kinase 1/3 [K04371; EC 2.7.11.24]
- MAPK12 (129636274): p38 MAP kinase [K04441; EC 2.7.11.24]
- MAPK11 (129636337): p38 MAP kinase [K04441; EC 2.7.11.24]
- MAPK14 (129645985): p38 MAP kinase [K04441; EC 2.7.11.24]
- MAPK13 (129645986): p38 MAP kinase [K04441; EC 2.7.11.24]
- AKT2 (129630832): RAC serine/threonine-protein kinase [K04456; EC 2.7.11.1]
- AKT1 (129633877): RAC serine/threonine-protein kinase [K04456; EC 2.7.11.1]
- AKT3 (129652971): RAC serine/threonine-protein kinase [K04456; EC 2.7.11.1]
- RHOA (129635364): Ras homolog gene family, member A [K04513]
- ROCK1 (129636153): Rho-associated protein kinase 1 [K04514; EC 2.7.11.39]
- GNAI2 (129634986): guanine nucleotide-binding protein G(i) subunit alpha [K04630]
- GNAI3 (129655005): guanine nucleotide-binding protein G(i) subunit alpha [K04630]
- GNAI1 (129659070): guanine nucleotide-binding protein G(i) subunit alpha [K04630]
- 129650163: guanine nucleotide-binding protein G(q) subunit alpha [K04634]
- GNA13 (129648542): guanine nucleotide-binding protein subunit alpha-13 [K04639]
- ITPR1 (129634755): inositol 1,4,5-triphosphate receptor type 1 [K04958]
- ITPR2 (129646366): inositol 1,4,5-triphosphate receptor type 2 [K04959]
- ACTB (129638116): actin beta/gamma 1 [K05692]
- ACTG1 (129648746): actin beta/gamma 1 [K05692]
- FYN (129619798): tyrosine-protein kinase Fyn [K05703; EC 2.7.10.2]
- SRC (129625921): tyrosine-protein kinase Src [K05704; EC 2.7.10.2]
- ITGB1 (129625395): integrin beta 1 [K05719]
- 129637122: integrin beta 1 [K05719]
- ARHGAP35 (129632013): glucocorticoid receptor DNA-binding factor 1 [K05732]
- LYN (129626690): tyrosine-protein kinase Lyn [K05854; EC 2.7.10.2]
- SYK (129650528): spleen tyrosine kinase [K05855; EC 2.7.10.2]
- PLCB2 (129621219): phosphatidylinositol phospholipase C, beta [K05858; EC 3.1.4.11]
- PLCB1 (129625261): phosphatidylinositol phospholipase C, beta [K05858; EC 3.1.4.11]
- PLCB4 (129625265): phosphatidylinositol phospholipase C, beta [K05858; EC 3.1.4.11]
- PLCB3 (129652380): phosphatidylinositol phospholipase C, beta [K05858; EC 3.1.4.11]
- PLCG2 (129630901): phosphatidylinositol phospholipase C, gamma-2 [K05859; EC 3.1.4.11]
- PRKCI (129643902): atypical protein kinase C iota type [K06069; EC 2.7.11.13]
- COL1A1 (129649136): collagen type I alpha [K06236]
- COL1A2 (129658894): collagen type I alpha [K06236]
- GP5 (129644867): platelet glycoprotein V [K06260]
- GP1BA (129649396): platelet glycoprotein Ib alpha chain [K06261]
- GP9 (129635079): platelet glycoprotein IX [K06263]
- GP6 (129630748): platelet glycoprotein VI [K06264]
- PPP1CB (129623321): serine/threonine-protein phosphatase PP1 catalytic subunit [K06269; EC 3.1.3.16]
- PPP1CC (129629558): serine/threonine-protein phosphatase PP1 catalytic subunit [K06269; EC 3.1.3.16]
- PPP1CA (129652265): serine/threonine-protein phosphatase PP1 catalytic subunit [K06269; EC 3.1.3.16]
- PPP1R12A (129656354): protein phosphatase 1 regulatory subunit 12A [K06270]
- TLN2 (129621364): talin [K06271]
- TLN1 (129650218): talin [K06271]
- VASP (129630587): vasodilator-stimulated phosphoprotein [K06274]
- ITGA2B (129648908): integrin alpha 2B [K06476]
- ITGA2 (129633334): integrin alpha 2 [K06481]
- ITGB3 (129648866): integrin beta 3 [K06493]
- BTK (129639810): Bruton agammaglobulinemia tyrosine kinase [K07370; EC 2.7.10.2]
- PRKG1 (129637128): cGMP-dependent protein kinase 1 [K07376; EC 2.7.11.12]
- ARHGEF12 (129628839): Rho guanine nucleotide exchange factor 12 [K07532]
- RAP1B (129651251): Ras-related protein Rap-1B [K07836]
- FCER1G (129656624): high affinity immunoglobulin epsilon receptor subunit gamma [K07983]
- ADCY1 (129659379): adenylate cyclase 1 [K08041; EC 4.6.1.1]
- ADCY2 (129633165): adenylate cyclase 2 [K08042; EC 4.6.1.1]
- ADCY3 (129623391): adenylate cyclase 3 [K08043; EC 4.6.1.1]
- ADCY4 (129621022): adenylate cyclase 4 [K08044; EC 4.6.1.1]
- ADCY5 (129643624): adenylate cyclase 5 [K08045; EC 4.6.1.1]
- ADCY6 (129653060): adenylate cyclase 6 [K08046; EC 4.6.1.1]
- ADCY7 (129632329): adenylate cyclase 7 [K08047; EC 4.6.1.1]
- ADCY8 (129626579): adenylate cyclase 8 [K08048; EC 4.6.1.1]
- ADCY9 (129638001): adenylate cyclase 9 [K08049; EC 4.6.1.1]
- SNAP23 (129621275): synaptosomal-associated protein 23 [K08508]
- VAMP8 (129623185): vesicle-associated membrane protein 8 [K08512]
- ADAMTS13 (129622645): a disintegrin and metalloproteinase with thrombospondin motifs 13 [K08627; EC 3.4.24.87]
- GUCY1A2 (129628355): guanylate cyclase soluble subunit alpha [K12318; EC 4.6.1.2]
- GUCY1A1 (129629529): guanylate cyclase soluble subunit alpha [K12318; EC 4.6.1.2]
- GUCY1B1 (129629885): guanylate cyclase soluble subunit beta [K12319; EC 4.6.1.2]
- ARHGEF1 (129631544): Rho guanine nucleotide exchange factor 1 [K12330]
- RASGRP2 (129652370): RAS guanyl-releasing protein 2 [K12361]
- NOS3 (129659660): nitric-oxide synthase, endothelial [K13242; EC 1.14.13.39]
- 129630115: calcium release-activated calcium channel protein 1 [K16056]
- STIM1 (129629150): stromal interaction molecule 1 [K16059]
- PLA2G4B (129621260): cytosolic phospholipase A2 [K16342; EC 3.1.1.4]
- PLA2G4F (129621265): cytosolic phospholipase A2 [K16342; EC 3.1.1.4]
- PLA2G4E (129622092): cytosolic phospholipase A2 [K16342; EC 3.1.1.4]
- PLA2G4D (129622093): cytosolic phospholipase A2 [K16342; EC 3.1.1.4]
- PLA2G4A (129653375): cytosolic phospholipase A2 [K16342; EC 3.1.1.4]
- FERMT3 (129652385): kindlin 3 [K17084]
- ROCK2 (129623455): Rho-associated protein kinase 2 [K17388; EC 2.7.11.39]
- APBB1IP (129625379): amyloid beta A4 precursor protein-binding family B member 1-interacting protein [K17704]
- PRKCZ (129653139): atypical protein kinase C zeta type [K18952; EC 2.7.11.13]
- PRKG2 (129658040): cGMP-dependent protein kinase 2 [K19477; EC 2.7.11.12]
- PIK3CG (129659128): phosphatidylinositol-4,5-bisphosphate 3-kinase catalytic subunit gamma [K21289; EC 2.7.1.153]
- PIK3R5 (129649292): phosphoinositide-3-kinase regulatory subunit 5/6 [K21290]
- PIK3R6 (129650836): phosphoinositide-3-kinase regulatory subunit 5/6 [K21290]

Name of this pathway: Platelet activation - Bubalus kerabau (carabao)
KEGG pathway bke04611
Class: Organismal Systems > Immune system

Platelets play a key and beneficial role for primary hemostasis on the disruption of the integrity of vessel wall. Platelet adhesion and activation at sites of vascular wall injury is initiated by adhesion to adhesive macromolecules, such as collagen and von Willebrand factor (vWF), or by soluble platelet agonists, such as ADP, thrombin, and thromboxane A2. Different receptors are stimulated by various agonists, almost converging in increasing intracellular Ca2+ concentration that stimulate platelet shape change and granule secretion and ultimately induce the "inside-out" signaling process leading to activation of the ligand-binding function of integrin alpha IIb beta 3. Binding of alpha IIb beta 3 to its ligands, mainly fibrinogen, mediates platelet adhesion and aggregation and triggers "outside-in" signaling, resulting in platelet spreading, additional granule secretion, stabilization of platelet adhesion and aggregation, and clot retraction.
